Organism: Roseovarius faecimaris. Proteins placed by automatic annotation (unreviewed entries).

Sub-pathway: (S)-dihydroorotate from bicarbonate
Step 1 of 3: carbamoyl-phosphate synthase (glutamine-hydrolyzing) (EC 6.3.5.5); glutaminase (EC 3.5.1.2). Genes: carA (EI983_05260, A0A6I6ILD7)
  hydrogencarbonate + L-glutamine + 2 ATP + H2O = carbamoyl phosphate + L-glutamate + 2 ADP + phosphate + 2 H(+) [RHEA:18633]
  L-glutamine + H2O = L-glutamate + NH4(+) [RHEA:15889]
Step 1 of 3: carbamoyl-phosphate synthase (glutamine-hydrolyzing) (EC 6.3.5.5); carbamoyl-phosphate synthase (ammonia) (EC 6.3.4.16). Genes: carB (EI983_05010, A0A6I6INL0)
  hydrogencarbonate + L-glutamine + 2 ATP + H2O = carbamoyl phosphate + L-glutamate + 2 ADP + phosphate + 2 H(+) [RHEA:18633]
  hydrogencarbonate + NH4(+) + 2 ATP = carbamoyl phosphate + 2 ADP + phosphate + 2 H(+) [RHEA:18029]
Step 2 of 3: aspartate carbamoyltransferase (EC 2.1.3.2). Genes: pyrB (EI983_02330, A0A6I6INS6)
  carbamoyl phosphate + L-aspartate = N-carbamoyl-L-aspartate + phosphate + H(+) [RHEA:20013]
Step 3 of 3: dihydroorotase (EC 3.5.2.3). Genes: pyrC (EI983_07120, A0A6I6ILV5)
  (S)-dihydroorotate + H2O = N-carbamoyl-L-aspartate + H(+) [RHEA:24296]

Sub-pathway: orotate from (S)-dihydroorotate (quinone route)
Step 1 of 1: dihydroorotate dehydrogenase (quinone) (EC 1.3.5.2). Genes: pyrD (EI983_06345, A0A6I6IRM8)
  (S)-dihydroorotate + a quinone = orotate + a quinol [RHEA:30187]

Sub-pathway: UMP from orotate
Step 1 of 2: orotate phosphoribosyltransferase (EC 2.4.2.10). Genes: pyrE (EI983_07110, A0A6I6IZL6)
  orotidine 5'-phosphate + diphosphate = orotate + 5-phospho-alpha-D-ribose 1-diphosphate [RHEA:10380]
Step 2 of 2: orotidine-5'-phosphate decarboxylase (EC 4.1.1.23). Genes: EI983_01155 (A0A6I6IW95)
  orotidine 5'-phosphate + H(+) = UMP + CO2 [RHEA:11596]

Pathway: UMP biosynthesis via de novo pathway (pyrimidine metabolism) in Roseovarius faecimaris.
